CMP-3-deoxy-D-manno-octulosonate biosynthesis in Aeromonas salmonicida subsp. pectinolytica 34mel

Class: Nucleotide-sugar biosynthesis. Proteins placed by automatic annotation (unreviewed entries).

Sub-pathway: CMP-3-deoxy-D-manno-octulosonate from 3-deoxy-D-manno-octulosonate and CTP
Step 1 of 1: 3-deoxy-manno-octulosonate cytidylyltransferase (EC 2.7.7.38). Genes: kdsB (Asalp_31510, T0PNC9)
  3-deoxy-alpha-D-manno-oct-2-ulosonate + CTP = CMP-3-deoxy-beta-D-manno-octulosonate + diphosphate [RHEA:23448]
